Benzoate degradation - Rothia terrae
KEGG pathway rter00362
Organism: Rothia terrae (Prokaryotes > Bacteria > Actinomycetota > Rothia)
Projected from a reference pathway through KEGG orthologs, so not all of it need apply to this organism.
Class: Metabolism > Xenobiotics biodegradation and metabolism

Reactions
  Cyclohexane-1-carboxylate => trans-4-Hydroxycyclohexanecarboxylate. Cyclohexane-1-carboxylate + 2 Reduced ferredoxin + Oxygen + 2 H+ <=> trans-4-Hydroxycyclohexanecarboxylate + 2 Oxidized ferredoxin + H2O (R13327, EC 1.14.15.40). Catalysed by 3-phenylpropionate/trans-cinnamate dioxygenase ferredoxin reductase component: IDM49_12015; ferredoxin, 2Fe-2S: IDM49_09910.
  Catechol => 2-Hydroxymuconate semialdehyde. Catechol + Oxygen <=> 2-Hydroxymuconate semialdehyde (R00816, EC 1.13.11.2). Catalysed by catechol 2,3-dioxygenase: IDM49_03890.
  2-Carboxy-2,5-dihydro-5-oxofuran-2-acetate <=> 2-Oxo-2,3-dihydrofuran-5-acetate. 2-Carboxy-2,5-dihydro-5-oxofuran-2-acetate <=> 2-Oxo-2,3-dihydrofuran-5-acetate + CO2 (R03470, EC 4.1.1.44). Catalysed by 4-carboxymuconolactone decarboxylase: IDM49_07820.
  Crotonoyl-CoA => (S)-3-Hydroxybutanoyl-CoA. (S)-3-Hydroxybutanoyl-CoA <=> Crotonoyl-CoA + H2O (R03026, EC 4.2.1.17). Catalysed by enoyl-CoA hydratase: IDM49_00990.
  3-Sulfocatechol => 2-Hydroxymuconate. 3-Sulfocatechol + Oxygen + H2O <=> 2-Hydroxymuconate + Sulfite (R07795, EC 1.13.11.2). Catalysed by catechol 2,3-dioxygenase: IDM49_03890.
